One subsystem of AGORA2 Serratia fonticola GS2, a genome-scale metabolic model of Serratia fonticola GS2, version 2.01: 8 reactions and 17 genes.

1. acetyl-CoA C-acyltransferase (butanoyl-CoA) (r), EC 2.3.1.16
   Acetyl-CoA + Butanoyl-CoA <=> 3-Oxohexanoyl-CoA + CoA  (cytosol)
   Genes: (Serratia_fonticola_GS2__.RAST.CDS.4611 or Serratia_fonticola_GS2__.RAST.CDS.242) or (Serratia_fonticola_GS2__.RAST.CDS.4611 or Serratia_fonticola_GS2__.RAST.CDS.4207 or Serratia_fonticola_GS2__.RAST.CDS.242)
   MetaNetX MNXR343

2. acetyl-CoA C-acyltransferase (hexanoyl-CoA) (r), EC 2.3.1.16
   Acetyl-CoA + Hexanoyl-CoA (n-C6:0CoA) <=> 3-Oxooctanoyl-CoA + CoA  (cytosol)
   Genes: Serratia_fonticola_GS2__.RAST.CDS.4611 or Serratia_fonticola_GS2__.RAST.CDS.242
   MetaNetX MNXR344

3. acetyl-CoA C-acyltransferase (octanoyl-CoA) (r), EC 2.3.1.16
   Acetyl-CoA + Octanoyl-CoA (n-C8:0CoA) <=> 3-Oxodecanoyl-CoA + CoA  (cytosol)
   Genes: Serratia_fonticola_GS2__.RAST.CDS.242 or Serratia_fonticola_GS2__.RAST.CDS.4611
   MetaNetX MNXR345

4. acetyl-CoA C-acyltransferase (decanoyl-CoA) (r), EC 2.3.1.16
   Acetyl-CoA + Decanoyl-CoA (n-C10:0CoA) <=> 3-Oxododecanoyl-CoA + CoA  (cytosol)
   Genes: Serratia_fonticola_GS2__.RAST.CDS.242 or Serratia_fonticola_GS2__.RAST.CDS.4611
   MetaNetX MNXR346

5. acetyl-CoA C-acyltransferase (dodecanoyl-CoA) (r), EC 2.3.1.16
   Acetyl-CoA + Dodecanoyl-CoA (n-C12:0CoA) <=> 3-Oxotetradecanoyl-CoA + CoA  (cytosol)
   Genes: Serratia_fonticola_GS2__.RAST.CDS.4611 or Serratia_fonticola_GS2__.RAST.CDS.242
   MetaNetX MNXR347

6. acetyl-CoA C-acyltransferase (tetradecanoyl-CoA) (r), EC 2.3.1.16
   Acetyl-CoA + Tetradecanoyl-CoA (n-C14:0CoA) <=> 3-oxopalmitoyl-CoA(4-) + CoA  (cytosol)
   Genes: Serratia_fonticola_GS2__.RAST.CDS.4611 or Serratia_fonticola_GS2__.RAST.CDS.242
   MetaNetX MNXR348

7. Acetyl Coenzyme A Acp Transacylase, EC 2.3.1.38
   acyl carrier protein + Acetyl-CoA <=> Acetyl-ACP + CoA  (cytosol)
   Genes: (Serratia_fonticola_GS2__.RAST.CDS.3550 or Serratia_fonticola_GS2__.RAST.CDS.2279 or Serratia_fonticola_GS2__.RAST.CDS.3031 or Serratia_fonticola_GS2__.RAST.CDS.3552 or Serratia_fonticola_GS2__.RAST.CDS.5865 or Serratia_fonticola_GS2__.RAST.CDS.5234 or Serratia_fonticola_GS2__.RAST.CDS.1595 or Serratia_fonticola_GS2__.RAST.CDS.3551 or Serratia_fonticola_GS2__.RAST.CDS.6029) and (Serratia_fonticola_GS2__.RAST.CDS.3027 or Serratia_fonticola_GS2__.RAST.CDS.5507)
   MetaNetX MNXR35617

8. Malonyl Coenzyme A-Acp Transacylase, EC 2.3.1.85
   acyl carrier protein + Malonyl-CoA <=> CoA + Malonyl-[acyl-carrier protein]  (cytosol)
   Genes: Serratia_fonticola_GS2__.RAST.CDS.3028 or Serratia_fonticola_GS2__.RAST.CDS.5870 or Serratia_fonticola_GS2__.RAST.CDS.5373
   MetaNetX MNXR35619

Genes: Serratia_fonticola_GS2__.RAST.CDS.4611, Serratia_fonticola_GS2__.RAST.CDS.242, Serratia_fonticola_GS2__.RAST.CDS.4207, Serratia_fonticola_GS2__.RAST.CDS.3550, Serratia_fonticola_GS2__.RAST.CDS.2279, Serratia_fonticola_GS2__.RAST.CDS.3031, Serratia_fonticola_GS2__.RAST.CDS.3552, Serratia_fonticola_GS2__.RAST.CDS.5865, Serratia_fonticola_GS2__.RAST.CDS.5234, Serratia_fonticola_GS2__.RAST.CDS.1595, Serratia_fonticola_GS2__.RAST.CDS.3551, Serratia_fonticola_GS2__.RAST.CDS.6029, Serratia_fonticola_GS2__.RAST.CDS.3027, Serratia_fonticola_GS2__.RAST.CDS.5507, Serratia_fonticola_GS2__.RAST.CDS.3028, Serratia_fonticola_GS2__.RAST.CDS.5870, Serratia_fonticola_GS2__.RAST.CDS.5373

Subsystem: Fatty acid oxidation